Organism: Gordonia araii NBRC 100433. Proteins placed by automatic annotation (unreviewed entries).

Member: D-alanine--D-alanine ligase (EC 6.3.2.4). Genes: ddl (GOARA_008_00220, G7GXJ7)
  2 D-alanine + ATP = D-alanyl-D-alanine + ADP + phosphate + H(+) [RHEA:11224]
Member: UDP-N-acetylmuramate dehydrogenase (EC 1.3.1.98). Genes: murB (GOARA_082_00200, G7H708)
  UDP-N-acetyl-alpha-D-muramate + NADP(+) = UDP-N-acetyl-3-O-(1-carboxyvinyl)-alpha-D-glucosamine + NADPH + H(+) [RHEA:12248]
Member: glutamate racemase (EC 5.1.1.3). Genes: murI (GOARA_001_00070, G7GX12)
  L-glutamate = D-glutamate [RHEA:12813]
Member: UDP-N-acetylmuramoyl-L-alanine--D-glutamate ligase (EC 6.3.2.9). Genes: murD (GOARA_052_00660, G7H2U2)
  UDP-N-acetyl-alpha-D-muramoyl-L-alanine + D-glutamate + ATP = UDP-N-acetyl-alpha-D-muramoyl-L-alanyl-D-glutamate + ADP + phosphate + H(+) [RHEA:16429]
Member: UDP-N-acetylglucosamine 1-carboxyvinyltransferase (EC 2.5.1.7). Genes: murA (GOARA_076_00500, G7H6R5)
  phosphoenolpyruvate + UDP-N-acetyl-alpha-D-glucosamine = UDP-N-acetyl-3-O-(1-carboxyvinyl)-alpha-D-glucosamine + phosphate [RHEA:18681]
Member: UDP-N-acetylmuramate--L-alanine ligase (EC 6.3.2.8). Genes: murC (GOARA_052_00630, G7H2T9)
  UDP-N-acetyl-alpha-D-muramate + L-alanine + ATP = UDP-N-acetyl-alpha-D-muramoyl-L-alanine + ADP + phosphate + H(+) [RHEA:23372]
Member: UDP-N-acetylmuramoyl-L-alanyl-D-glutamate--2,6-diaminopimelate ligase (EC 6.3.2.13). Genes: murE (GOARA_052_00690, G7H2U5)
  UDP-N-acetyl-alpha-D-muramoyl-L-alanyl-D-glutamate + meso-2,6-diaminopimelate + ATP = UDP-N-acetyl-alpha-D-muramoyl-L-alanyl-gamma-D-glutamyl-meso-2,6-diaminopimelate + ADP + phosphate + H(+) [RHEA:23676]
Member: peptidoglycan glycosyltransferase (EC 2.4.99.28). Genes: ftsW (GOARA_052_00650, G7H2U1)
  [GlcNAc-(1->4)-Mur2Ac(oyl-L-Ala-gamma-D-Glu-L-Lys-D-Ala-D-Ala)](n)-di-trans,octa-cis-undecaprenyl diphosphate + beta-D-GlcNAc-(1->4)-Mur2Ac(oyl-L-Ala-gamma-D-Glu-L-Lys-D-Ala-D-Ala)-di-trans,octa-cis-undecaprenyl diphosphate = [GlcNAc-(1->4)-Mur2Ac(oyl-L-Ala-gamma-D-Glu-L-Lys-D-Ala-D-Ala)](n+1)-di-trans,octa-cis-undecaprenyl diphosphate + di-trans,octa-cis-undecaprenyl diphosphate + H(+) [RHEA:23708]
Member: UDP-N-acetylmuramoyl-tripeptide--D-alanyl-D-alanine ligase (EC 6.3.2.10). Genes: murF (GOARA_008_00210, G7GXJ6)
  D-alanyl-D-alanine + UDP-N-acetyl-alpha-D-muramoyl-L-alanyl-gamma-D-glutamyl-meso-2,6-diaminopimelate + ATP = UDP-N-acetyl-alpha-D-muramoyl-L-alanyl-gamma-D-glutamyl-meso-2,6-diaminopimeloyl-D-alanyl-D-alanine + ADP + phosphate + H(+) [RHEA:28374]
Member: phospho-N-acetylmuramoyl-pentapeptide-transferase (EC 2.7.8.13). Genes: mraY (GOARA_052_00670, G7H2U3)
  UDP-N-acetyl-alpha-D-muramoyl-L-alanyl-gamma-D-glutamyl-meso-2,6-diaminopimeloyl-D-alanyl-D-alanine + di-trans,octa-cis-undecaprenyl phosphate = di-trans,octa-cis-undecaprenyl diphospho-N-acetyl-alpha-D-muramoyl-L-alanyl-D-glutamyl-meso-2,6-diaminopimeloyl-D-alanyl-D-alanine + UMP [RHEA:28386]
Member: undecaprenyldiphospho-muramoylpentapeptide beta-N-acetylglucosaminyltransferase (EC 2.4.1.227). Genes: murG (GOARA_052_00640, G7H2U0)
  di-trans,octa-cis-undecaprenyl diphospho-N-acetyl-alpha-D-muramoyl-L-alanyl-D-glutamyl-meso-2,6-diaminopimeloyl-D-alanyl-D-alanine + UDP-N-acetyl-alpha-D-glucosamine = di-trans,octa-cis-undecaprenyl diphospho-[N-acetyl-alpha-D-glucosaminyl-(1->4)]-N-acetyl-alpha-D-muramoyl-L-alanyl-D-glutamyl-meso-2,6-diaminopimeloyl-D-alanyl-D-alanine + UDP + H(+) [RHEA:31227]
Member: lipid II isoglutaminyl synthase (glutamine-hydrolyzing) (EC 6.3.5.13); glutaminase (EC 3.5.1.2). Genes: gatD (GOARA_029_00170, G7GZX8)
  beta-D-GlcNAc-(1->4)-Mur2Ac(oyl-L-Ala-gamma-D-Glu-L-Lys-D-Ala-D-Ala)-di-trans,octa-cis-undecaprenyl diphosphate + L-glutamine + ATP + H2O = beta-D-GlcNAc-(1->4)-Mur2Ac(oyl-L-Ala-D-isoglutaminyl-L-Lys-D-Ala-D-Ala)-di-trans,octa-cis-undecaprenyl diphosphate + L-glutamate + ADP + phosphate + H(+) [RHEA:57928]
  L-glutamine + H2O = L-glutamate + NH4(+) [RHEA:15889]
Member: lipid II isoglutaminyl synthase (glutamine-hydrolyzing) (EC 6.3.5.13). Genes: murT (GOARA_029_00180, G7GZX9)
  beta-D-GlcNAc-(1->4)-Mur2Ac(oyl-L-Ala-gamma-D-Glu-L-Lys-D-Ala-D-Ala)-di-trans,octa-cis-undecaprenyl diphosphate + L-glutamine + ATP + H2O = beta-D-GlcNAc-(1->4)-Mur2Ac(oyl-L-Ala-D-isoglutaminyl-L-Lys-D-Ala-D-Ala)-di-trans,octa-cis-undecaprenyl diphosphate + L-glutamate + ADP + phosphate + H(+) [RHEA:57928]
  beta-D-GlcNAc-(1->4)-Mur2Ac(oyl-L-Ala-gamma-D-Glu-L-Lys-D-Ala-D-Ala)-di-trans,octa-cis-undecaprenyl diphosphate + ATP = beta-D-GlcNAc-(1->4)-Mur2Ac(oyl-L-Ala-gamma-D-O-P-Glu-L-Lys-D-Ala-D-Ala)-di-trans,octa-cis-undecaprenyl diphosphate + ADP [RHEA:59488]
  beta-D-GlcNAc-(1->4)-Mur2Ac(oyl-L-Ala-gamma-D-O-P-Glu-L-Lys-D-Ala-D-Ala)-di-trans,octa-cis-undecaprenyl diphosphate + NH4(+) = beta-D-GlcNAc-(1->4)-Mur2Ac(oyl-L-Ala-D-isoglutaminyl-L-Lys-D-Ala-D-Ala)-di-trans,octa-cis-undecaprenyl diphosphate + phosphate + H(+) [RHEA:57932]
Other members. Genes: GOARA_043_00950 (G7H159), GOARA_043_00230 (G7H188), GOARA_082_00270 (G7H715)

Pathway: peptidoglycan biosynthesis (cell wall biogenesis) in Gordonia araii NBRC 100433.
